L-proline biosynthesis in Actinocorallia herbida

Class: Amino-acid biosynthesis. Proteins placed by automatic annotation (unreviewed entries).

Sub-pathway: L-glutamate 5-semialdehyde from L-glutamate
Step 1 of 2: glutamate 5-kinase (EC 2.7.2.11). Genes: proB (EDD29_7144, A0A3N1D7K8)
  L-glutamate + ATP = L-glutamyl 5-phosphate + ADP [RHEA:14877]
Step 2 of 2: glutamate-5-semialdehyde dehydrogenase (EC 1.2.1.41). Genes: proA (EDD29_7143, A0A3N1D8N5)
  L-glutamate 5-semialdehyde + phosphate + NADP(+) = L-glutamyl 5-phosphate + NADPH + H(+) [RHEA:19541]

Sub-pathway: L-proline from L-glutamate 5-semialdehyde
Step 1 of 1: pyrroline-5-carboxylate reductase (EC 1.5.1.2). Genes: proC (EDD29_3873, A0A3N1CYF5)
  L-proline + NAD(+) = (S)-1-pyrroline-5-carboxylate + NADH + 2 H(+) [RHEA:14105]
  L-proline + NADP(+) = (S)-1-pyrroline-5-carboxylate + NADPH + 2 H(+) [RHEA:14109]
Step 1 of 1: pyrroline-5-carboxylate reductase (EC 1.5.1.2). Genes: proC (EDD29_8066, A0A3N1D9Z2)
  L-proline + NADP(+) = (S)-1-pyrroline-5-carboxylate + NADPH + 2 H(+) [RHEA:14109]
  L-proline + NAD(+) = (S)-1-pyrroline-5-carboxylate + NADH + 2 H(+) [RHEA:14105]

Not placed at a step:
Other members. Genes: EDD29_0354 (A0A3N1CNH5)
